L-phenylalanine degradation in Corallococcus macrosporus DSM 14697

Class: Amino-acid degradation. Proteins placed by automatic annotation (unreviewed entries).

Sub-pathway: acetoacetate and fumarate from L-phenylalanine
Step 4 of 6: homogentisate 1,2-dioxygenase (EC 1.13.11.5). Genes: hmgA (MYMAC_002750, A0A250JTW7)
  homogentisate + O2 = 4-maleylacetoacetate + H(+) [RHEA:15449]
